NAD(+) biosynthesis in Halcyon senegalensis

Class: Cofactor biosynthesis. Proteins placed by automatic annotation (unreviewed entries).

Sub-pathway: nicotinamide D-ribonucleotide from 5-phospho-alpha-D-ribose 1-diphosphate and nicotinamide
Step 1 of 1: nicotinamide phosphoribosyltransferase (EC 2.4.2.12). Genes: Nampt (HALSEN_R07740, A0A851YMJ5)
  beta-nicotinamide D-ribonucleotide + diphosphate = 5-phospho-alpha-D-ribose 1-diphosphate + nicotinamide + H(+) [RHEA:16149]

Sub-pathway: nicotinate D-ribonucleotide from nicotinate
Step 1 of 1: nicotinate phosphoribosyltransferase (EC 6.3.4.21). Genes: Naprt (HALSEN_R04944, A0A851YI93)
  5-phospho-alpha-D-ribose 1-diphosphate + nicotinate + ATP + H2O = nicotinate beta-D-ribonucleotide + ADP + phosphate + diphosphate [RHEA:36163]

Sub-pathway: deamido-NAD(+) from nicotinate D-ribonucleotide
Step 1 of 1: nicotinate-nucleotide adenylyltransferase (EC 2.7.7.18); nicotinamide-nucleotide adenylyltransferase (EC 2.7.7.1). Genes: Nmnat1 (HALSEN_R06085, A0A851YP12), Nmnat3 (HALSEN_R10079, A0A851ZB22), Nmnat2 (HALSEN_R11697, A0A851ZE26)
  nicotinate beta-D-ribonucleotide + ATP + H(+) = deamido-NAD(+) + diphosphate [RHEA:22860]
  beta-nicotinamide D-ribonucleotide + ATP + H(+) = diphosphate + NAD(+) [RHEA:21360]

Sub-pathway: NAD(+) from deamido-NAD(+) (L-Gln route)
Step 1 of 1: NAD(+) synthase (glutamine-hydrolyzing) (EC 6.3.5.1). Genes: Nadsyn1 (HALSEN_R12394, A0A851YY48)
  deamido-NAD(+) + L-glutamine + ATP + H2O = L-glutamate + AMP + diphosphate + NAD(+) + H(+) [RHEA:24384]
